Oryza sativa japonica: enzymatic reactions outside pathways, EC 1.20

Source: OryzaCyc

Reactions:
- arsenous acid + Acceptor + H2O <=> arsenate + Donor-H2 + H+ (EC 1.20.99.1; 1.20.99.1-RXN)
   enzyme: arsenate reductase (donor), encoded by Os03g0108000, Os10g0545700
